Histidine metabolism in Lelliottia amnigena
Subsystem of Lelliottia_amnigena_S10_bc10_testmultiplegenomes (TheMEMOLab/SalmonMicrobialGenomeAtlas_SMGA), a genome-scale metabolic model of Lelliottia amnigena. It holds 14 reactions and 13 genes.
The model file names no subsystems; reactions are grouped by the subsystem or pathway that their identifiers have in BiGG, VMH, KEGG or MetaCyc, so a group may be only a fragment of its pathway.

reaction | equation | compartment | EC | gene rule | PMID
R_rxn00789: 1 5 phospho D ribosyl ATP diphosphate phospho alpha D ribosyl transferase | ATP + 5-Phospho-alpha-D-ribose 1-diphosphate => H+ + Diphosphate + 1-(5-Phosphoribosyl)-ATP | cytosol | 2.4.2.17 | Lelliottia_amnigena_S10_bc10__testmultiplegenomes.RAST.CDS.880 | -
R_rxn02834: Phosphoribosyl ATP pyrophosphohydrolase | H2O + 1-(5-Phosphoribosyl)-ATP => 2 H+ + Diphosphate + 1-(5-Phosphoribosyl)-AMP | cytosol | 3.6.1.31 | Lelliottia_amnigena_S10_bc10__testmultiplegenomes.RAST.CDS.888 | -
R_rxn02835: 1 5 phospho D ribosyl AMP 1 6 hydrolase | H2O + 1-(5-Phosphoribosyl)-AMP <=> 1-(5-Phosphoribosyl)-5-[(5-phosphoribosylamino)methylideneamino]imidazole-4-carboxamide | cytosol | 3.5.4.19 | Lelliottia_amnigena_S10_bc10__testmultiplegenomes.RAST.CDS.888 | -
R_rxn03175: N 5 Phospho D ribosylformimino 5 amino 1 5 phospho D ribosyl 4 imidazolecarboxamide ketol isomerase | H+ + 1-(5-Phosphoribosyl)-5-[(5-phosphoribosylamino)methylideneamino]imidazole-4-carboxamide <=> 5-[(5-phospho-1-deoxyribulos-1-ylamino)methylideneamino]-1-(5-phosphoribosyl)imidazole-4-carboxamide | cytosol | 5.3.1.16 | Lelliottia_amnigena_S10_bc10__testmultiplegenomes.RAST.CDS.886 | -
R_rxn03135: R04558 | L-Glutamine + 5-[(5-phospho-1-deoxyribulos-1-ylamino)methylideneamino]-1-(5-phosphoribosyl)imidazole-4-carboxamide => 2 H+ + L-Glutamate + D-erythro-1-(Imidazol-4-yl)glycerol 3-phosphate + 5-Amino-1-(5-Phospho-D-ribosyl)imidazole-4-carboxamide | cytosol | 2.4.2.-, 4.1.3.-, 4.3.2.10 | Lelliottia_amnigena_S10_bc10__testmultiplegenomes.RAST.CDS.885 or Lelliottia_amnigena_S10_bc10__testmultiplegenomes.RAST.CDS.887 | -
R_rxn02473: D erythro 1 Imidazol 4 ylglycerol 3 phosphate hydro lyase | D-erythro-1-(Imidazol-4-yl)glycerol 3-phosphate => H2O + 3-(Imidazol-4-yl)-2-oxopropyl phosphate | cytosol | 4.2.1.19 | Lelliottia_amnigena_S10_bc10__testmultiplegenomes.RAST.CDS.884 | -
R_rxn02320: 5 Amino 2 oxopentanoate 2 oxoglutarate aminotransferase | 2-Oxoglutarate + L-Histidinol phosphate <=> L-Glutamate + 3-(Imidazol-4-yl)-2-oxopropyl phosphate | cytosol | 2.6.1.9 | Lelliottia_amnigena_S10_bc10__testmultiplegenomes.RAST.CDS.883 | -
R_rxn01639: N Formimino L glutamate formiminohydrolase | L-Glutamate + Formamide => H2O + N-Formimidoyl-L-glutamate | cytosol | 3.5.3.8 | Lelliottia_amnigena_S10_bc10__testmultiplegenomes.RAST.CDS.4302 | -
R_rxn01642: 4 imidazolone 5 propanoate amidohydrolase | H2O + H+ + 4-Imidazolone-5-propanoate => N-Formimidoyl-L-glutamate | cytosol | 3.5.2.7 | Lelliottia_amnigena_S10_bc10__testmultiplegenomes.RAST.CDS.4301 | -
R_rxn02085: 4 5 Dihydro 4 oxo 5 imidazolepropanoate hydro lyase | H+ + 4-Imidazolone-5-propanoate <=> H2O + Urocanate | cytosol | 4.2.1.49 | Lelliottia_amnigena_S10_bc10__testmultiplegenomes.RAST.CDS.4305 | -
R_rxn02160: L Histidinol phosphate phosphohydrolase | H2O + L-Histidinol phosphate => Phosphate + L-Histidinol | cytosol | 3.1.3.15 | Lelliottia_amnigena_S10_bc10__testmultiplegenomes.RAST.CDS.884 | -
R_rxn02159: L Histidinol NAD plus oxidoreductase | NAD+ + L-Histidinol <=> H+ + NADH + histl_L | cytosol | 1.1.1.23 | Lelliottia_amnigena_S10_bc10__testmultiplegenomes.RAST.CDS.881 or Lelliottia_amnigena_S10_bc10__testmultiplegenomes.RAST.CDS.882 | -
R_rxn00863: L histidinal NAD plus oxidoreductase | H2O + NAD+ + histl_L => 2 H+ + NADH + L-Histidine | cytosol | 1.1.1.23 | Lelliottia_amnigena_S10_bc10__testmultiplegenomes.RAST.CDS.881 or Lelliottia_amnigena_S10_bc10__testmultiplegenomes.RAST.CDS.882 | -
R_rxn00867: L histidine ammonia lyase urocanate forming | L-Histidine => Ammonium + Urocanate | cytosol | 4.3.1.3 | Lelliottia_amnigena_S10_bc10__testmultiplegenomes.RAST.CDS.4306 | -

Genes: Lelliottia_amnigena_S10_bc10__testmultiplegenomes.RAST.CDS.880, Lelliottia_amnigena_S10_bc10__testmultiplegenomes.RAST.CDS.881, Lelliottia_amnigena_S10_bc10__testmultiplegenomes.RAST.CDS.882, Lelliottia_amnigena_S10_bc10__testmultiplegenomes.RAST.CDS.4306, Lelliottia_amnigena_S10_bc10__testmultiplegenomes.RAST.CDS.4302, Lelliottia_amnigena_S10_bc10__testmultiplegenomes.RAST.CDS.4301, Lelliottia_amnigena_S10_bc10__testmultiplegenomes.RAST.CDS.4305, Lelliottia_amnigena_S10_bc10__testmultiplegenomes.RAST.CDS.884, Lelliottia_amnigena_S10_bc10__testmultiplegenomes.RAST.CDS.883, Lelliottia_amnigena_S10_bc10__testmultiplegenomes.RAST.CDS.888, Lelliottia_amnigena_S10_bc10__testmultiplegenomes.RAST.CDS.885, Lelliottia_amnigena_S10_bc10__testmultiplegenomes.RAST.CDS.887, Lelliottia_amnigena_S10_bc10__testmultiplegenomes.RAST.CDS.886